Tetrahydrofolate biosynthesis in Gracilinema caldarium DSM 7334

Class: Cofactor biosynthesis. Proteins placed by automatic annotation (unreviewed entries).

Other members. Genes: Spica_1374 (F8F3E4)
